Organism: Actibacterium mucosum KCTC 23349. Proteins placed by automatic annotation (unreviewed entries).

Sub-pathway: L-threonine from L-aspartate
Step 1 of 5: aspartate kinase (EC 2.7.2.4). Genes: ACMU_09555 (A0A037ZHU0)
  L-aspartate + ATP = 4-phospho-L-aspartate + ADP [RHEA:23776]
Step 2 of 5: aspartate-semialdehyde dehydrogenase (EC 1.2.1.11). Genes: asd (ACMU_14985, A0A037ZFY7), asd (ACMU_00570, A0A037ZNA5)
  L-aspartate 4-semialdehyde + phosphate + NADP(+) = 4-phospho-L-aspartate + NADPH + H(+) [RHEA:24284]
Step 5 of 5: threonine synthase (EC 4.2.3.1). Genes: ACMU_09625 (A0A037ZKE1)
  O-phospho-L-homoserine + H2O = L-threonine + phosphate [RHEA:10840]

Not placed at a step:
Other members. Genes: ACMU_11510 (A0A037ZGR2)

Pathway: L-threonine biosynthesis (amino-acid biosynthesis) in Actibacterium mucosum KCTC 23349.
